Pathway: Toluene degradation - Kocuria rosea
KEGG pathway krs00623
Organism: Kocuria rosea (Prokaryotes > Bacteria > Actinomycetota > Kocuria)
Projected from a reference pathway through KEGG orthologs, so not all of it need apply to this organism.
Class: Metabolism > Xenobiotics biodegradation and metabolism

Toluene degradation, toluene => benzoate (module M00538, partly present):
1) Toluene => Benzyl alcohol. Reaction R02550. No gene is listed for this step.
2) Benzyl alcohol => Benzaldehyde. Benzyl alcohol + NAD+ <=> Benzaldehyde + NADH + H+ (R01763, EC 1.1.1.90). Catalysed by aryl-alcohol dehydrogenase: EQG70_16615.
3) Benzaldehyde => Benzoate. Benzaldehyde + NAD+ + H2O <=> Benzoate + NADH + H+ (R01419, EC 1.2.1.28). Catalysed by benzaldehyde dehydrogenase (NAD): EQG70_02635.

Further reactions:
  3-Hydroxybenzaldehyde => 3-Hydroxybenzoate. 3-Hydroxybenzaldehyde + NAD+ + H2O <=> 3-Hydroxybenzoate + NADH + H+ (R07667, EC 1.2.1.28). Catalysed by benzaldehyde dehydrogenase (NAD): EQG70_02635.
  4-Hydroxybenzaldehyde => 4-Hydroxybenzoate. 4-Hydroxybenzaldehyde + NAD+ + H2O <=> 4-Hydroxybenzoate + NADH + H+ (R01293, EC 1.2.1.28). Catalysed by benzaldehyde dehydrogenase (NAD): EQG70_02635.
  4-Methylcatechol => 3-Methyl-cis,cis-hexadienedioate. 4-Methylcatechol + Oxygen <=> 3-Methyl-cis,cis-hexadienedioate (R05299, EC 1.13.11.1). Catalysed by catechol 1,2-dioxygenase: catA (EQG70_04365).
  3-Chloro-2-methyldienelactone => 3-Chloro-2-methylmaleylacetate. 3-Chloro-2-methyldienelactone + H2O <=> 3-Chloro-2-methylmaleylacetate (R09220, EC 3.1.1.45). Catalysed by carboxymethylenebutenolidase: EQG70_02505, EQG70_17490.
  2-Chloro-5-methyl-cis-dienelactone => 2-Chloro-5-methylmaleylacetate. 2-Chloro-5-methyl-cis-dienelactone + H2O <=> 2-Chloro-5-methylmaleylacetate (R09222, EC 3.1.1.45). Catalysed by carboxymethylenebutenolidase: EQG70_02505, EQG70_17490.
  2-Chloro-5-methylmaleylacetate => 5-Methylmaleylacetate. 2-Chloro-5-methylmaleylacetate + NADH + H+ <=> 5-Methylmaleylacetate + NAD+ + Hydrochloric acid (R09223, EC 1.3.1.32). Catalysed by maleylacetate reductase: EQG70_02220.
  5-Methylmaleylacetate => 2-Methyl-3-oxoadipate. 5-Methylmaleylacetate + NADH + H+ <=> 2-Methyl-3-oxoadipate + NAD+ (R09224, EC 1.3.1.32). Catalysed by maleylacetate reductase: EQG70_02220.

Compounds on the reference map, across all species:
Succinyl-CoA; 4-Hydroxybenzoate; Benzoate; 3,4-Dihydroxybenzoate; Benzaldehyde; Benzoyl-CoA; Benzyl alcohol; 3-Hydroxybenzoate; 4-Hydroxybenzaldehyde; Toluene; 3-Cresol; 4-Cresol; o-Cresol; 4-Sulfobenzoate; 2,3-Dihydroxytoluene; 3-Hydroxybenzaldehyde; 3-Hydroxybenzyl alcohol; 3-Methyl-cis,cis-hexadienedioate; 3-Methylmuconolactone; 4-Methylmuconolactone; Toluene-cis-dihydrodiol; Toluene-4-sulfonate; 4-Sulfobenzyl alcohol; 4-Sulfobenzaldehyde; 4-Methylcatechol; Benzylsuccinate; Benzylsuccinyl-CoA; E-Phenylitaconyl-CoA; (2S)-[(R)-Hydroxy(phenyl)methyl]succinyl-CoA; (S)-2-Benzoylsuccinyl-CoA; 2,4-Dimethylphenol; 2,4-Dichlorotoluene; 4,6-Dichloro-3-methyl-cis-1,2-dihydroxycyclohexa-3,5-diene; 4,6-Dichloro-3-methylcatechol; 3,5-Dichloro-2-methylmuconate; 2-Chloro-5-methyl-cis-dienelactone; 2-Chloro-5-methylmaleylacetate; 5-Methylmaleylacetate; 2-Methyl-3-oxoadipate; 3,5-Dichloro-2-methylmuconolactone; 3-Chloro-2-methyldienelactone; 3-Chloro-2-methylmaleylacetate; 4-Methyl-3-oxoadipate-enol-lactone; 4-Methyl-3-oxoadipate; 4-Hydroxy-3-methylbenzaldehyde; 4-Hydroxy-3-methylbenzoate; 4-Hydroxyisophthalate

Related pathways:
  Benzoate degradation; Xylene degradation
